AGORA2 Longibaculum muris DSM 29487: Nucleotide salvage pathway
Organism: Longibaculum muris DSM 29487
4 reactions and 3 genes.
Reactions are grouped by the subsystem they have in other AGORA2 strains.

1. Adenine Phosphoribosyltransferase (ADPT), EC 2.4.2.7, 2.4.2.8
   Adenine + 5-Phospho-alpha-D-ribose 1-diphosphate => AMP + Diphosphate  (cytoplasm)
   Genes: Longibaculum_muris_DSM_29487__.RAST.CDS.1050
   Rhea 16612; KEGG R00190; MetaNetX MNXR95482

2. Guanine Phosphoribosyltransferase (GUAPRT), EC 2.4.2.22, 2.4.2.7, 2.4.2.8
   Guanine + 5-Phospho-alpha-D-ribose 1-diphosphate => GMP + Diphosphate  (cytoplasm)
   Genes: Longibaculum_muris_DSM_29487__.RAST.CDS.3176
   Rhea 25427; KEGG R01229; MetaNetX MNXR100409

3. Hypoxanthine Phosphoribosyltransferase (Hypoxanthine) (HXPRT), EC 2.4.2.8
   Hypoxanthine + 5-Phospho-alpha-D-ribose 1-diphosphate => IMP + Diphosphate  (cytoplasm)
   Genes: Longibaculum_muris_DSM_29487__.RAST.CDS.3176
   Rhea 17976; KEGG R01132; MetaNetX MNXR100752

4. uracil phosphoribosyltransferase (UPPRT), EC 2.4.2.9
   5-Phospho-alpha-D-ribose 1-diphosphate + uracil => Diphosphate + UMP  (cytoplasm)
   Genes: Longibaculum_muris_DSM_29487__.RAST.CDS.2245 and unknown gene
   KEGG R00966; MetaNetX MNXR105142

Genes: Longibaculum_muris_DSM_29487__.RAST.CDS.1050, Longibaculum_muris_DSM_29487__.RAST.CDS.3176, Longibaculum_muris_DSM_29487__.RAST.CDS.2245